Organism: Candidatus Xianfuyuplasma coldseepsis. Proteins placed by automatic annotation (unreviewed entries).

Sub-pathway: L-homoserine from L-aspartate
Step 1 of 3: aspartate kinase (EC 2.7.2.4); homoserine dehydrogenase (EC 1.1.1.3). Genes: G4Z02_00990 (A0A7L7KQ93)
  L-aspartate + ATP = 4-phospho-L-aspartate + ADP [RHEA:23776]
  L-homoserine + NADP(+) = L-aspartate 4-semialdehyde + NADPH + H(+) [RHEA:15761]
Step 2 of 3: aspartate-semialdehyde dehydrogenase (EC 1.2.1.11). Genes: asd (G4Z02_02110, A0A7L7KQN3)
  L-aspartate 4-semialdehyde + phosphate + NADP(+) = 4-phospho-L-aspartate + NADPH + H(+) [RHEA:24284]

Pathway: L-methionine biosynthesis via de novo pathway (amino-acid biosynthesis) in Candidatus Xianfuyuplasma coldseepsis.
